16bestgem Saccharina latissima FEMALE: N10-formyl-tetrahydrofolate biosynthesis
Organism: Saccharina latissima
8 reactions and 28 genes.

reaction | equation | compartment | EC | gene rule | PMID
5-Formyltetrahydrofolate cyclo-ligase (ADP-forming) | a (6S)-5-formyltetrahydrofolate + ATP => a 5,10-methenyltetrahydrofolate + ADP + phosphate | cytosol | - | S_latissima_F_contig2243_6908_1 | -
5,10-Methenyltetrahydrofolate 5-hydrolase(decyclizing) | a 5,10-methenyltetrahydrofolate + H2O <=> an N10-formyltetrahydrofolate + H+ | cytosol | - | (S_latissima_F_contig464_12112_1) or (S_latissima_F_contig401_11154_1) or (S_latissima_F_contig176_4858_1) or (S_latissima_F_contig464_12112_1 and S_latissima_F_contig401_11154_1 and S_latissima_F_contig401_11155_1 and S_latissima_F_contig200_5989_1) | -
5,10-methylenetetrahydrofolate:NADP+ oxidoreductase | a 5,10-methylenetetrahydrofolate + NADP+ <=> a 5,10-methenyltetrahydrofolate + NADPH | cytosol | - | (S_latissima_F_contig464_12112_1 and S_latissima_F_contig401_11154_1 and S_latissima_F_contig401_11155_1 and S_latissima_F_contig200_5989_1) or (S_latissima_F_contig176_4858_1) or (S_latissima_F_contig464_12112_1) or (S_latissima_F_contig401_11154_1) or (S_latissima_F_contig1723_4730_1) | -
5-Methyltetrahydrofolate:L-homocysteine S-methyltransferase | a 5-methyltetrahydrofolate + L-homocysteine => L-methionine + a tetrahydrofolate | cytosol | - | (S_latissima_F_contig1769_4898_1 and S_latissima_F_contig1769_4897_1) or (S_latissima_F_contig498_12485_1) or (S_latissima_F_contig1286_2158_1) | -
glycine synthase | glycine + a tetrahydrofolate + NAD+ <=> a 5,10-methylenetetrahydrofolate + ammonium + CO2 + NADH | cytosol | - | (S_latissima_F_contig521_12941_1) or (S_latissima_F_contig521_12942_1) or (S_latissima_F_contig826_16117_1) or (S_latissima_F_contig706_14902_1) | -
5,10-Methylenetetrahydrofolate:glycine hydroxymethyltransferase | L-serine + a tetrahydrofolate <=> glycine + a 5,10-methylenetetrahydrofolate + H2O | cytosol | - | (S_latissima_F_contig235_7342_1) or (S_latissima_F_contig412_11337_1) or (S_latissima_F_contig62_14007_1) | -
5,10-Methylenetetrahydrofolate:dUMP C-methyltransferase | a 5,10-methylenetetrahydrofolate + dUMP => dTMP + a 7,8-dihydrofolate | cytosol | - | (S_latissima_F_contig576_13530_1) or (S_latissima_F_contig889_16723_1) or (S_latissima_F_contig2036_6140_1 and S_latissima_F_contig1124_1029_1) or (S_latissima_F_contig1283_2141_1) or (S_latissima_F_contig804_15918_1 and S_latissima_F_contig356_10392_1) or (S_latissima_F_contig1124_1029_1) or (S_latissima_F_contig804_15918_1) or (S_latissima_F_contig2036_6140_1) or (S_latissima_F_contig1519_3638_1) | -
5,6,7,8-Tetrahydrofolate:NADP+ oxidoreductase | a 7,8-dihydrofolate + NADPH + H+ => a tetrahydrofolate + NADP+ | cytosol | - | (S_latissima_F_contig2036_6140_1) or (S_latissima_F_contig804_15918_1) or (S_latissima_F_contig1124_1029_1) or (S_latissima_F_contig804_15918_1 and S_latissima_F_contig356_10392_1) or (S_latissima_F_contig2036_6140_1 and S_latissima_F_contig1124_1029_1) or (S_latissima_F_contig2205_6795_1) or (S_latissima_F_contig138_2832_1) | -